Purine metabolism in [Ruminococcus] gnavus (metagenomic species pangenome msp_0058)
Subsystem of Gut microbiome atlas model msp_0058, a genome-scale metabolic model of [Ruminococcus] gnavus (metagenomic species pangenome msp_0058). It holds 67 reactions.
The model file names no subsystems; reactions are grouped by the subsystem or pathway that their identifiers have in BiGG, VMH, KEGG or MetaCyc, so a group may be only a fragment of its pathway.

1. ATP phosphohydrolase (protein-secreting), EC 3.6.1.3, 3.6.1.5, 3.6.1.8, 3.6.1.15, 3.6.3.1, 3.6.3.2, 3.6.3.3, 3.6.3.4, 3.6.3.5, 3.6.3.6, 3.6.3.7, 3.6.3.8, 3.6.3.9, 3.6.3.10, 3.6.3.11, 3.6.3.12, 3.6.3.14, 3.6.3.15, 3.6.3.16, 3.6.3.17, 3.6.3.18, 3.6.3.19, 3.6.3.20, 3.6.3.21, 3.6.3.22, 3.6.3.23, 3.6.3.24, 3.6.3.25, 3.6.3.26, 3.6.3.27, 3.6.3.28, 3.6.3.29, 3.6.3.30, 3.6.3.31, 3.6.3.32, 3.6.3.33, 3.6.3.34, 3.6.3.35, 3.6.3.36, 3.6.3.37, 3.6.3.38, 3.6.3.39, 3.6.3.40, 3.6.3.41, 3.6.3.42, 3.6.3.43, 3.6.3.44, 3.6.3.46, 3.6.3.47, 3.6.3.48, 3.6.3.49, 3.6.3.50, 3.6.3.51, 3.6.3.52, 3.6.3.53, 3.6.4.1, 3.6.4.2, 3.6.4.3, 3.6.4.4, 3.6.4.5, 3.6.4.6, 3.6.4.7, 3.6.4.8, 3.6.4.9, 3.6.4.10, 3.6.4.11, 3.6.1.-
   H2O + ATP => ADP + Phosphate + H+  (cytosol)

2. ATP pyrophosphate-lyase (cyclizing), EC 4.6.1.1
   ATP => PPi + cAMP  (cytosol)

3. ATP:AMP phosphotransferase, EC 2.7.4.3
   ATP + AMP <=> 2 ADP  (cytosol)

4. ATP:carbamate phosphotransferase, EC 2.7.2.2
   ATP + CO2 + NH3 <=> ADP + H+ + Carbamoylphosphate  (cytosol)

5. AMP phosphoribohydrolase, EC 3.2.2.4
   H2O + AMP <=> ribose-5-phosphate + Adenine  (cytosol)

6. AMP:pyrophosphate phosphoribosyltransferase, EC 2.4.2.7, 2.4.2.8
   PRPP + Adenine => PPi + AMP  (cytosol)

7. Adenine aminohydrolase, EC 3.5.4.2
   H2O + H+ + Adenine => NH3 + HYXN  (cytosol)

8. IMP:pyrophosphate phosphoribosyltransferase, EC 2.4.2.8
   PRPP + HYXN => PPi + IMP  (cytosol)

9. IMP 1,2-hydrolase (decyclizing), EC 3.5.4.10
   H2O + IMP <=> FAICAR  (cytosol)

10. IMP:NAD+ oxidoreductase, EC 1.1.1.205
   H2O + NAD + IMP <=> NADH + H+ + XMP  (cytosol)

11. Xanthosine-5'-phosphate:ammonia ligase (AMP-forming), EC 6.3.4.1, 6.3.5.2
   ATP + NH3 + XMP <=> PPi + AMP + H+ + GMP  (cytosol)

12. ATP:(d)GMP phosphotransferase, EC 2.7.4.8
   ATP + GMP <=> ADP + GDP  (cytosol)

13. Xanthosine-5'-phosphate:L-glutamine amido-ligase (AMP-forming), EC 6.3.5.2
   H2O + ATP + L-Glutamine + XMP => PPi + AMP + L-Glutamate + H+ + GMP  (cytosol)

14. IMP:L-aspartate ligase (GDP-forming), EC 6.3.4.4
   GTP + L-Aspartate + IMP <=> Phosphate + GDP + 2 H+ + Adenylosuccinate  (cytosol)

15. N6-(1,2-Dicarboxyethyl)AMP AMP-lyase, EC 4.3.2.2
   Adenylosuccinate <=> AMP + Fumarate  (cytosol)

16. 1-(5'-Phosphoribosyl)-5-amino-4-(N-succinocarboxamide)-imidazole, EC 4.3.2.2
   SAICAR <=> Fumarate + AICAR  (cytosol)

17. 10-Formyltetrahydrofolate:5'-phosphoribosyl-5-amino-4-, EC 2.1.2.3
   10-Formyltetrahydrofolate + AICAR => Tetrahydrofolate + FAICAR  (cytosol)

18. Xanthine:NAD+ oxidoreductase, EC 1.17.1.4, 1.1.1.204
   H2O + NAD + HYXN <=> NADH + H+ + XAN  (cytosol)

19. xanthine:NAD+ oxidoreductase, EC 1.17.1.4, 1.1.1.204
   H2O + NAD + XAN => NADH + H+ + Urate  (cytosol)

20. XMP:pyrophosphate phosphoribosyltransferase, EC 2.4.2.22, 2.4.2.8
   PRPP + XAN => PPi + XMP  (cytosol)

21. Xanthosine ribohydrolase, EC 3.2.2.1, 3.2.2.8
   H2O + Xanthosine <=> D-Ribose + XAN  (cytosol)

22. Adenosine ribohydrolase, EC 3.2.2.1, 3.2.2.7, 3.2.2.8
   H2O + Adenosine <=> D-Ribose + Adenine  (cytosol)

23. Guanosine ribohydrolase, EC 3.2.2.1, 3.2.2.8
   H2O + Guanosine <=> D-Ribose + Guanine  (cytosol)

24. Inosine ribohydrolase, EC 3.2.2.1, 3.2.2.2, 3.2.2.8
   H2O + Inosine <=> D-Ribose + HYXN  (cytosol)

25. inosine:orthophosphate ribosyltransferase, EC 2.4.2.1, 2.4.2.15
   Phosphate + H+ + Inosine <=> HYXN + Ribose 1-phosphate  (cytosol)

26. Deoxyinosine:orthophosphate ribosyltransferase, EC 2.4.2.1, 2.4.2.4
   Phosphate + H+ + Deoxyinosine <=> HYXN + deoxyribose-1-phosphate  (cytosol)

27. Deoxyguanosine:orthophosphate ribosyltransferase, EC 2.4.2.1, 2.4.2.4
   Phosphate + H+ + Deoxyguanosine <=> Guanine + deoxyribose-1-phosphate  (cytosol)

28. GMP:pyrophosphate phosphoribosyltransferase, EC 2.4.2.7, 2.4.2.8, 2.4.2.22
   PRPP + Guanine => PPi + GMP  (cytosol)

29. Guanine aminohydrolase, EC 3.5.4.3
   H2O + H+ + Guanine => NH3 + XAN  (cytosol)

30. Xanthosine:orthophosphate ribosyltransferase, EC 2.4.2.1
   Phosphate + H+ + Xanthosine <=> XAN + Ribose 1-phosphate  (cytosol)

31. Adenosine:orthophosphate ribosyltransferase, EC 2.4.2.1
   Phosphate + H+ + Adenosine <=> Adenine + Ribose 1-phosphate  (cytosol)

32. Deoxyadenosine:orthophosphate ribosyltransferase, EC 2.4.2.1, 2.4.2.4
   Phosphate + H+ + Deoxyadenosine <=> Adenine + deoxyribose-1-phosphate  (cytosol)

33. guanosine:orthophosphate ribosyltransferase, EC 2.4.2.1, 2.4.2.15
   Phosphate + H+ + Guanosine <=> Guanine + Ribose 1-phosphate  (cytosol)

34. ATP:nucleoside-diphosphate phosphatransferase, EC 2.7.4.6
   ATP + GDP <=> ADP + GTP  (cytosol)

35. ATP:nucleoside-diphosphate phosphatransferase, EC 2.7.4.6
   ATP + NDP <=> ADP + NTP  (cytosol)

36. Guanosine 5'-triphosphate pyrophosphohydrolase, EC 3.6.1.8, 3.6.1.19
   H2O + GTP => PPi + GMP  (cytosol)

37. ATP:GTP 3'-pyrophosphotransferase, EC 2.7.6.5
   ATP + GTP => AMP + Guanosine 5'-triphosphate,3'-diphosphate  (cytosol)

38. Guanosine 3'-diphosphate 5'-triphosphate 5'-phosphohydrolase, EC 3.6.1.11, 3.6.1.40
   H2O + Guanosine 5'-triphosphate,3'-diphosphate => Phosphate + H+ + Guanosine 3',5'-bis(diphosphate)  (cytosol)

39. Guanosine-3',5'-bis(diphosphate) 3'-pyrophosphohydrolase, EC 3.1.7.2
   H2O + Guanosine 3',5'-bis(diphosphate) => PPi + GDP  (cytosol)

40. GTP:pyruvate O2-phosphotransferase, EC 2.7.1.40
   GDP + Phosphoenolpyruvate => Pyruvate + GTP  (cytosol)

41. GTP pyrophosphate-lyase (cyclizing), EC 4.6.1.1, 4.6.1.2
   GTP => PPi + cGMP  (cytosol)

42. ATP:nucleoside-diphosphate phosphatransferase, EC 2.7.4.6
   ATP + IDP <=> ADP + ITP  (cytosol)

43. Inosine 5'-triphosphate pyrophosphohydrolase, EC 3.6.1.8, 3.6.1.19
   H2O + ITP => PPi + IMP  (cytosol)

44. ADPribose ribophosphohydrolase, EC 3.6.1.13
   H2O + ADPribose => AMP + ribose-5-phosphate  (cytosol)

45. 5-Phosphoribosylamine:pyrophosphate phosphoribosyltransferase, EC 2.4.2.14
   H2O + L-Glutamine + PRPP => PPi + L-Glutamate + 5-Phosphoribosylamine  (cytosol)

46. 5-Phospho-D-ribosylamine:glycine ligase (ADP-forming), EC 6.3.4.13
   ATP + Glycine + 5-Phosphoribosylamine => ADP + Phosphate + H+ + GAR  (cytosol)

47. 10-Formyltetrahydrofolate:5'-phosphoribosylglycinamide, EC 2.1.2.2
   10-Formyltetrahydrofolate + GAR => H+ + Tetrahydrofolate + N-Formyl-GAR  (cytosol)

48. 5'-Phosphoribosylformylglycinamide:L-glutamine amido-ligase, EC 6.3.5.3
   H2O + ATP + L-Glutamine + N-Formyl-GAR => ADP + Phosphate + L-Glutamate + H+ + 5'-Phosphoribosylformylglycinamidine  (cytosol)

49. 2-(Formamido)-N1-(5-phosphoribosyl)acetamidine cyclo-ligase, EC 6.3.3.1
   ATP + 5'-Phosphoribosylformylglycinamidine <=> ADP + Phosphate + H+ + AIR  (cytosol)

50. dGTP triphosphohydrolase, EC 3.1.5.1
   H+ + Deoxyguanosine + Triphosphate => H2O + dGTP  (cytosol)

51. 2'-Deoxyguanosine 5'-triphosphate pyrophosphohydrolase, EC 3.6.1.19
   H2O + dGTP => PPi + dGMP  (cytosol)

52. ATP:(d)GMP phosphotransferase, EC 2.7.4.12, 2.7.4.8
   ATP + dGMP <=> ADP + dGDP  (cytosol)

53. ATP:nucleoside-diphosphate phosphatransferase, EC 2.7.4.6
   ATP + dGDP <=> ADP + dGTP  (cytosol)

54. dATP:pyruvate O2-phosphotransferase, EC 2.7.1.40
   Phosphoenolpyruvate + dGDP => Pyruvate + dGTP  (cytosol)

55. Deoxyadenosine aminohydrolase, EC 3.5.4.4
   H2O + H+ + Deoxyadenosine => NH3 + Deoxyinosine  (cytosol)

56. XTP pyrophosphohydrolase, EC 3.6.1.19
   H2O + XTP => PPi + XMP  (cytosol)

57. ATP:nucleoside-diphosphate phosphatransferase, EC 2.7.4.6
   ATP + dIDP <=> ADP + dITP  (cytosol)

58. 2'-Deoxyinosine-5'-triphosphate pyrophosphohydrolase, EC 3.6.1.19
   H2O + dITP => PPi + dIMP  (cytosol)

59. 2',3'-Cyclic AMP 3'-nucleotidohydrolase, EC 3.1.4.16
   H2O + 2',3'-Cyclic AMP => 3'-AMP  (cytosol)

60. 3'-Adenosine monophosphate phosphohydrolase, EC 3.1.3.6
   H2O + 3'-AMP => Phosphate + H+ + Adenosine  (cytosol)

61. Adenosine aminohydrolase, EC 3.5.4.4
   H2O + H+ + Adenosine => NH3 + Inosine  (cytosol)

62. 1-(5-Phosphoribosyl)-5-amino-4-carboxyimidazole:L-aspartate ligase, EC 6.3.2.6
   ATP + L-Aspartate + 5'-Phosphoribosyl-4-carboxy-5-aminoimidazole => ADP + Phosphate + 2 H+ + SAICAR  (cytosol)

63. 2',3'-Cyclic GMP 3'-nucleotidohydrolase, EC 3.1.4.16
   H2O + 2',3'-Cyclic GMP => Gp  (cytosol)

64. Guanosine 3'-phosphate phosphohydrolase, EC 3.1.3.6
   H2O + Gp => Phosphate + H+ + Guanosine  (cytosol)

65. 5-carboxyamino-1-(5-phospho-D-ribosyl)imidazole carboxymutase, EC 5.4.99.18
   5'-Phosphoribosyl-4-carboxy-5-aminoimidazole => H+ + 5-phosphoribosyl-5-carboxyaminoimidazole  (cytosol)

66. Ribonucleotide reductase: GDP, EC 1.17.4.1
   GDP + trdrd => H2O + dGDP + trdox  (cytosol)

67. Ribonucleotide reductase: GTP, EC 1.17.4.2
   GTP + trdrd => H2O + dGTP + trdox  (cytosol)